A KEGG organism pathway
Organism: Cebus imitator (Panamanian white-faced capuchin) (Eukaryotes > Animals > Mammals > Primates)
Derived from the reference map by orthology, which does not show that the pathway is active here.

## Interactions and regulation (reference wiring, genes placed by orthology)
* Key: -> activation, -| inhibition, => induced expression, =| repressed expression, --- binding, -+- dissociation, ..> indirect effect, -/- lost interaction, ... state change.
* INPP5D -| Phosphatidylinositol-3,4,5-trisphosphate
* Phosphatidylinositol-3,4,5-trisphosphate --- PLCG1/PLCG2
* PLCG1/PLCG2 -> D-myo-Inositol 1,4,5-trisphosphate
* LYN -> MS4A2; FCER1G; BTK; SYK (phosphorylation)
* LYN -| FYN
* BTK -> PLCG1/PLCG2 (phosphorylation)
* FYN -> GAB2 (phosphorylation)
* GAB2 -> PIK3CD group (PIK3CD, PIK3CA, PIK3CB, PIK3R2, PIK3R1, PIK3R3)
* PIK3CD group -> PDPK1; RAC1 group (RAC1, RAC2, RAC3, 108303482 [RAC1])
* PDPK1 -> AKT2/AKT1/AKT3
* RAC1 group -> MAP2K4/MAP2K7; MAP2K3/MAP2K6
* MAP2K3/MAP2K6 -> MAPK11 group (MAPK11, MAPK12, MAPK13, MAPK14)
* MAP2K4/MAP2K7 -> MAPK8/MAPK9/MAPK10
* SYK -> PLCG1/PLCG2; PIK3CD group; LCP2; VAV3/VAV2/VAV1; LAT (phosphorylation)
* SYK -> GAB2
* SYK --- FCER1G
* LCP2 -> PLCG1/PLCG2; VAV3/VAV2/VAV1
* VAV3/VAV2/VAV1 -> RAC1 group
* LAT -> GRB2
* GRB2 -> SOS2/SOS1
* SOS2/SOS1 -> HRAS group (HRAS, KRAS, NRAS, 108289201 [NRAS])
* HRAS group -> RAF1
* RAF1 -> MAP2K2/108282680 [MAP2K1]
* MAP2K2/108282680 [MAP2K1] -> MAPK1/MAPK3 (phosphorylation)
* MAPK1/MAPK3 -> PLA2G4F group (PLA2G4F, PLA2G4A, PLA2G4D, PLA2G4B, PLA2G4E)
* PLA2G4F group -> Arachidonate

## Genes
* ALOX5 (108296336): polyunsaturated fatty acid 5-lipoxygenase isoform X1 [K00461; EC 1.13.11.34]
* PIK3CD (108286022): phosphatidylinositol 4,5-bisphosphate 3-kinase catalytic subunit delta isoform isoform X1 [K00922; EC 2.7.1.153]
* PIK3CA (108287732): phosphatidylinositol 4,5-bisphosphate 3-kinase catalytic subunit alpha isoform [K00922; EC 2.7.1.153]
* PIK3CB (108300786): phosphatidylinositol 4,5-bisphosphate 3-kinase catalytic subunit beta isoform isoform X1 [K00922; EC 2.7.1.153]
* PLCG1 (108291487): 1-phosphatidylinositol 4,5-bisphosphate phosphodiesterase gamma-1 [K01116; EC 3.1.4.11]
* PIK3R2 (108284538): phosphatidylinositol 3-kinase regulatory subunit beta [K02649]
* PIK3R1 (108295514): phosphatidylinositol 3-kinase regulatory subunit alpha isoform X1 [K02649]
* PIK3R3 (108312772): phosphatidylinositol 3-kinase regulatory subunit gamma isoform X1 [K02649]
* PRKCA (108281637): protein kinase C alpha type [K02677; EC 2.7.11.13]
* HRAS (108288791): GTPase HRas isoform X1 [K02833]
* INPP5D (108310618): phosphatidylinositol 3,4,5-trisphosphate 5-phosphatase 1 [K03084; EC 3.1.3.86]
* SOS2 (108287976): son of sevenless homolog 2 isoform X1 [K03099]
* SOS1 (108293763): son of sevenless homolog 1 [K03099]
* TNF (108299857): tumor necrosis factor [K03156]
* GRB2 (108309416): growth factor receptor-bound protein 2 [K04364]
* RAF1 (108284634): RAF proto-oncogene serine/threonine-protein kinase isoform X1 [K04366; EC 2.7.11.1]
* 108282680: dual specificity mitogen-activated protein kinase kinase 1-like [K04368; EC 2.7.12.2]
* MAP2K2 (108288453): dual specificity mitogen-activated protein kinase kinase 2 [K04369; EC 2.7.12.2]
* MAPK1 (108296197): mitogen-activated protein kinase 1 [K04371; EC 2.7.11.24]
* MAPK3 (108296669): mitogen-activated protein kinase 3 [K04371; EC 2.7.11.24]
* 108303482: ras-related C3 botulinum toxin substrate 1-like [K04392]
* RAC1 (108307873): ras-related C3 botulinum toxin substrate 1 [K04392]
* MAP2K4 (108306463): dual specificity mitogen-activated protein kinase kinase 4 isoform X1 [K04430; EC 2.7.12.2]
* MAP2K7 (108283651): dual specificity mitogen-activated protein kinase kinase 7 isoform X1 [K04431; EC 2.7.12.2]
* MAP2K3 (108290685): dual specificity mitogen-activated protein kinase kinase 3 isoform X1 [K04432; EC 2.7.12.2]
* MAP2K6 (108281677): dual specificity mitogen-activated protein kinase kinase 6 isoform X1 [K04433; EC 2.7.12.2]
* MAPK8 (108286678): mitogen-activated protein kinase 8 isoform X1 [K04440; EC 2.7.11.24]
* MAPK9 (108295228): mitogen-activated protein kinase 9 isoform X2 [K04440; EC 2.7.11.24]
* MAPK10 (108315696): mitogen-activated protein kinase 10 isoform X1 [K04440; EC 2.7.11.24]
* MAPK11 (108286818): mitogen-activated protein kinase 11 isoform X1 [K04441; EC 2.7.11.24]
* MAPK12 (108286819): mitogen-activated protein kinase 12 isoform X1 [K04441; EC 2.7.11.24]
* MAPK13 (108300002): mitogen-activated protein kinase 13 [K04441; EC 2.7.11.24]
* MAPK14 (108300003): mitogen-activated protein kinase 14 isoform X1 [K04441; EC 2.7.11.24]
* AKT2 (108285792): RAC-beta serine/threonine-protein kinase isoform X1 [K04456; EC 2.7.11.1]
* AKT1 (108287186): RAC-alpha serine/threonine-protein kinase [K04456; EC 2.7.11.1]
* AKT3 (108306856): RAC-gamma serine/threonine-protein kinase isoform X1 [K04456; EC 2.7.11.1]
* IL3 (108307022): interleukin-3 [K04736]
* CSF2 (108307021): granulocyte-macrophage colony-stimulating factor [K05427]
* IL5 (108307172): interleukin-5 isoform X2 [K05428]
* IL4 (108307166): interleukin-4 isoform X1 [K05430]
* IL13 (108307167): interleukin-13 isoform X1 [K05435]
* FYN (108289728): tyrosine-protein kinase Fyn isoform X1 [K05703; EC 2.7.10.2]
* VAV3 (108285172): guanine nucleotide exchange factor VAV3 isoform X2 [K05730]
* VAV2 (108292302): guanine nucleotide exchange factor VAV2 isoform X1 [K05730]
* VAV1 (108304214): proto-oncogene vav [K05730]
* LYN (108306729): tyrosine-protein kinase Lyn isoform X1 [K05854; EC 2.7.10.2]
* SYK (108304303): tyrosine-protein kinase SYK isoform X1 [K05855; EC 2.7.10.2]
* PLCG2 (108313460): 1-phosphatidylinositol 4,5-bisphosphate phosphodiesterase gamma-2 isoform X1 [K05859; EC 3.1.4.11]
* PDPK1 (108291018): 3-phosphoinositide-dependent protein kinase 1 isoform X1 [K06276; EC 2.7.11.1]
* LCP2 (108317329): lymphocyte cytosolic protein 2 [K07361]
* LAT (108302216): linker for activation of T-cells family member 1 isoform X1 [K07362]
* BTK (108287438): tyrosine-protein kinase BTK isoform X1 [K07370; EC 2.7.10.2]
* KRAS (108300272): GTPase KRas isoform X2 [K07827]
* 108289201: GTPase NRas-like [K07828]
* NRAS (108301162): GTPase NRas isoform X2 [K07828]
* RAC2 (108289469): ras-related C3 botulinum toxin substrate 2 [K07860]
* RAC3 (108301641): ras-related C3 botulinum toxin substrate 3 isoform X1 [K07861]
* FCER1G (108293611): high affinity immunoglobulin epsilon receptor subunit gamma isoform X1 [K07983]
* FCER1A (108286062): high affinity immunoglobulin epsilon receptor subunit alpha [K08089]
* MS4A2 (108282849): high affinity immunoglobulin epsilon receptor subunit beta [K08090]
* GAB2 (108290137): GRB2-associated-binding protein 2 [K08091]
* PLA2G4F (108294429): cytosolic phospholipase A2 zeta [K16342; EC 3.1.1.4]
* PLA2G4A (108301380): cytosolic phospholipase A2 [K16342; EC 3.1.1.4]
* PLA2G4D (108306117): cytosolic phospholipase A2 delta [K16342; EC 3.1.1.4]
* PLA2G4B (108306197): cytosolic phospholipase A2 beta isoform X4 [K16342; EC 3.1.1.4]
* PLA2G4E (108306204): cytosolic phospholipase A2 epsilon [K16342; EC 3.1.1.4]
* ALOX5AP (108296031): arachidonate 5-lipoxygenase-activating protein [K20735]

The pathway described above: Fc epsilon RI signaling pathway - Cebus imitator (Panamanian white-faced capuchin)
KEGG pathway cimi04664
Class: Organismal Systems > Immune system
